A KEGG organism pathway
Organism: Advenella alkanexedens (Prokaryotes > Bacteria > Betaproteobacteria > Advenella)
Derived from the reference map by orthology, which does not show that the pathway is active here.

Reactions
  Palmitoyl-CoA => Hexadecanoic acid. Palmitoyl-CoA + H2O <=> CoA + Hexadecanoic acid (R01274, EC 3.1.2.2, 3.1.2.20, 3.1.2.-). Catalysed by acyl-CoA thioesterase I: Q3V95_08985; acyl-CoA thioesterase II: Q3V95_02725.
  Stearoyl-CoA => Oleoyl-CoA. Stearoyl-CoA + 2 Ferrocytochrome b5 + Oxygen + 2 H+ <=> Oleoyl-CoA + 2 Ferricytochrome b5 + 2 H2O (R02222, EC 1.14.19.1). Catalysed by stearoyl-CoA desaturase (Delta-9 desaturase): Q3V95_07165.
  Palmitoyl-CoA => Palmitoleoyl-CoA. Palmitoyl-CoA + 2 Ferrocytochrome b5 + Oxygen + 2 H+ <=> Palmitoleoyl-CoA + 2 Ferricytochrome b5 + 2 H2O (R12173, EC 1.14.19.1). Catalysed by stearoyl-CoA desaturase (Delta-9 desaturase): Q3V95_07165.

Name of this pathway: Biosynthesis of unsaturated fatty acids - Advenella alkanexedens
KEGG pathway aaln01040
Class: Metabolism > Lipid metabolism
